Glycoside Hydrolase family GH18 (part 1 of 2)

CAZy family.
Mechanism: Retaining e
Clan: GH-K
3D Structure Status: ( β / α ) 8 barrel
Catalytic Nucleophile/Base: carbonyl oxygen of C-2 acetamido group of substrate
Catalytic Proton Donor: Glu (experimental)
Note: Contains chitinases of classes III and V. Contains non-catalytic proteins such as xylanase inhibitor; concanavalin B; narbonin

Activities (name, then the residues and bonds around the reacting bond, then the reactant):
EC 3.2.1.14: chitin endo-b-1,4-N-acetylglucosaminidase bDGlcpNAc 1,4 bDGlcpNAc 1,4 bDGlcpNAc 1,4 bDGlcpNAc H2O
EC 3.2.1.52: b-N-acetylhexosaminidase [bDGlcpNAc/bDGalpNAc 1,X alcohol H2O
EC 3.2.1.96: mannosyl-oligosaccharide endo-b-1,4-N-acetylglucosaminidase bDManp 1,4 bDGlcpNAc 1,4 bDGlcpNAc 1,X Asn H2O
EC 3.2.1.132: chitosan endo-b-1,4-N-glucosaminase bDGlcpN 1,4 bDGlcpN 1,4 bDGlcpN 1,4 bDGlcpN H2O
EC 3.2.1.200: chitin exo-b-1,4-N-acetylglucobiosaminidase [bDGlcpNAc 1,4 bDGlcpNAc 1,4 bDGlcpNAc 1,4 bDGlcpNAc H2O
EC 3.2.1.201: reducing end chitin exo-b-1,4-N-acetylglucosaminidase bDGlcpNAc 1,4 bDGlcpNAc 1,4 bDGlcpNAc 1,4 DGlcpNAc] H2O
EC 3.2.1.-: mannosyl-oligosaccharide exo-b-1,4-N-acetylglucosaminidase [bDGlcpNAc 1,4 bDGlcpNAc 1,X Asn H2O
EC 3.2.1.-: chitin exo-b-1,4-N-acetylglucosaminidase [bDGlcpNAc 1,4 bDGlcpNAc 1,4 bDGlcpNAc H2O
EC 3.2.1.-: peptidoglycan endo-b-1,4-N-acetylglucosaminidase bDMurpNAc 1,4 bDGlcpNAc 1,4 bDMurpNAc 1,4 bDGlcpNAc H2O
EC 3.2.1.-: Nod factor endo-b-1,4-N-acetylglucosaminidase bDGlcpNAc 1,4 bDGlcpNAc 1,4 bDGlcpNAc 1,4 bDGlcpNAc_6S H2O
Characterized enzymes:
chitinase (ChiN1;Chi;VNG_0816G;Vng0816g), EC 3.2.1.14 - Halobacterium salinarum NRC-1; GenBank AAG19274.1; UniProt Q9HR84
chitinase (Chia1;HsChiA1;OE2201F), EC 3.2.1.14 - Halobacterium salinarum R1; GenBank CAP13543.1; UniProt B0R478
HFX_5038 (ChiCHme), EC 3.2.1.14 - Haloferax mediterranei ATCC 33500 CGMCC 1.2087; GenBank AFK20875.1; UniProt I3R9G5
HFX_5037 (ChiBHme), EC 3.2.1.14 - Haloferax mediterranei ATCC 33500 CGMCC 1.2087; GenBank AFK20874.1; UniProt I3R9G4
HFX_5039 (ChiDHme), EC 3.2.1.14 - Haloferax mediterranei ATCC 33500 CGMCC 1.2087; GenBank AFK20876.1; UniProt I3R9G6, M0JBD1
HFX_5036 (ChiAHme), EC 3.2.1.14 - Haloferax mediterranei ATCC 33500 CGMCC 1.2087; GenBank AFK20873.1; UniProt I3R9G3
chitinase (PF1234+PF1233;ChiA+ChiB) (Chi18B+Chi18A), EC 3.2.1.14 - Pyrococcus furiosus DSM 3638; GenBank AAL81357.1; UniProt Q8U1H4, Q8U1H5
chitinase A (ChiA;TK1765), EC 3.2.1.200 - Thermococcus kodakarensis KOD1; GenBank BAD85954.1; UniProt Q9UWR7
chitinase A (ChiA; Cthe_0270) (Chi18A), EC 3.2.1.14 - Acetivibrio thermocellus ATCC 27405; GenBank CAA93150.1; UniProt A3DC30, Q59326, Q8VVI8
chitinase (Chi1), EC 3.2.1.14 - Aeromonas caviae CB101; GenBank CAD58828.1; UniProt Q8GHI4
chitinase A (ChiA;AcD1ChiA), EC 3.2.1.14 - Aeromonas caviae K1 / D1; GenBank AAA93130.1; UniProt Q43919
chitinase (ChiA), EC 3.2.1.14 - Aeromonas hydrophila JMP636; GenBank AAF70180.1; UniProt Q9L5D5
chitinase 92 (Chi92), EC 3.2.1.14 - Aeromonas hydrophila JP101; GenBank AAG09437.1; UniProt Q9F9Q8
chitinase (Chi-A;AHA_0977), EC 3.2.1.14 - Aeromonas hydrophila subsp. hydrophila ATCC 7966; GenBank ABK39408.1; UniProt A0KGX3
chitinase (ChiA), EC 3.2.1.14 - Aeromonas hydrophila SUWA-9; GenBank BAE87051.1; UniProt Q25BN2
hexaoligochitin-producing chitinase (ASCHI61) (partial), EC 3.2.1.14 - Aeromonas schubertii; GenBank ABF29701.1; UniProt D2CFK8
chitinase II, EC 3.2.1.14 - Aeromonas sp. 10S-24; GenBank BAA06605.1; UniProt Q59145
chitinase (pCA8), EC 3.2.1.14 - Aeromonas sp. 10S-24; GenBank BAA36459.1; UniProt Q9ZNJ2
chitinase (ChiCD3), EC 3.2.1.14 - Aeromonas sp. CD3 / Aeromonas veronii CD3; GenBank ACR33067.1; UniProt D2DJ38
chitinase (ChiB565;B565_0857), EC 3.2.1.14 - Aeromonas veronii B565; GenBank AEB48892.1
endochitinase A (AsChi18A; VSAL_I0757), EC 3.2.1.14 - Aliivibrio salmonicida LFI1238; GenBank CAQ78442.1; UniProt B6EH15
endo-β-N-acetylglucosaminidase (Alfi_0882), EC 3.2.1.96 - Alistipes finegoldii DSM 17242; GenBank AFL77250.1; UniProt I3YJT2
endo-β-N-acetylglucosaminidase (Alfi_0894), EC 3.2.1.96 - Alistipes finegoldii DSM 17242; GenBank AFL77262.1; UniProt I3YJU4
chitinase (ChiC), EC 3.2.1.14 - Arthrobacter sp. TAD20; GenBank CAD43215.1; UniProt Q6A4C3
chitinase (ChitiA), EC 3.2.1.14 - Arthrobacter sp. TAD20; GenBank CAB62382.1; UniProt Q9RMB8
chitinase (ChitiB), EC 3.2.1.14 - Arthrobacter sp. TAD20; GenBank CAB62499.1; UniProt Q9REI6; PDB 1KFW
N-acetylglucosaminidase / spore cortex-lytic enzyme (SleL; YaaH; BAS3402), EC 3.2.1.- - Bacillus anthracis str. Sterne; GenBank AAT55709.1; UniProt P0DPJ9
chitinase CW (ChiCW), EC 3.2.1.14 - Bacillus cereus 28-9; GenBank AAM48520.2; UniProt Q8KVU8
chitinase CH (ChiCH), EC 3.2.1.14 - Bacillus cereus 28-9; GenBank AAP47142.1; UniProt Q7X4L4
exochitinase (BC3725), EC 3.2.1.14 - Bacillus cereus ATCC 14579; GenBank AAP10651.1; UniProt A0A5B7VMB4, Q81A65
chitinase B (ChiB), EC 3.2.1.14 - Bacillus cereus CH; GenBank BAB16891.1; UniProt Q9FAC8
chitinase A (ChiA), EC 3.2.1.14 - Bacillus cereus CH; GenBank BAB16890.1; UniProt Q9FAC9
cortical lytic enzyme / N-acetylglucosaminidase (CFLE; SleL), EC 3.2.1.- - Bacillus cereus IFO13579; GenBank BAA92376.1; UniProt Q9K3E4
chitinase (ChiNCTU2), EC 3.2.1.14 - Bacillus cereus NCTU2 / 42; GenBank ACY39278.1; UniProt D0VV09; PDB 3N11, 3N12, 3N13, 3N15, 3N17, 3N18, 3N1A
chitinase (ChiL), EC 3.2.1.14 - Bacillus cf. pumilus SG2; GenBank ABF50676.1; UniProt Q0MRC2, Q1HFN7
bifunctional chitinase / lysozyme (ChiS), EC 3.2.1.14, 3.2.1.- - Bacillus cf. pumilus SG2; GenBank ABI15082.1; UniProt Q0MRC3, Q2I0I7
chitinase 1 (Chi; Chi1; YvbX; BliCHI; BLi00338; BL01685), EC 3.2.1.14 - Bacillus licheniformis DSM 13 = ATCC 14580; GenBank AAU21943.2; UniProt A5A699, D0EW66, Q65NR8
chitinase (ChiA), EC 3.2.1.14 - Bacillus licheniformis DSM 8785; GenBank ACK44109.1; UniProt B7UB89
chitinase A-BL3 (ChiA;ChiA-BL3), EC 3.2.1.14 - Bacillus licheniformis MS-3; GenBank ACI24006.1; UniProt B6DXA5
chitinase (ChiMY;ChiB), EC 3.2.1.14 - Bacillus licheniformis MY75; GenBank ACF40833.1; UniProt B5A7P1
chitinase, EC 3.2.1.14 - Bacillus licheniformis N1; GenBank ACU43581.1; UniProt C8CAY2
chitinase B (ChiB; Chi72; Chi66; Chi58), EC 3.2.1.14 - Bacillus licheniformis SK-1; GenBank ABJ74158.1; UniProt Q1EM71
chitinase (ChiL;ChiLm), EC 3.2.1.14 - Bacillus sp. AV2-9; GenBank AFK64770.1; UniProt I3UID2
chitinase (Chisb;Chi) (chitobiose-producing), EC 3.2.1.132 - Bacillus sp. DAU101; GenBank ABC66095.1; UniProt A0EQW8
chitinase (Chi-1;SCChi-1), EC 3.2.1.14 - Bacillus sp. SC081 / Bacillus atrophaeus SC081; GenBank ADJ56636.1; UniProt D8V3F2
chitinase (Chi113), EC 3.2.1.14 - Bacillus subtilis AP113; GenBank ABG57262.1; UniProt Q0Q2G5
chitinase (Chi) (Chi18), EC 3.2.1.14 - Bacillus subtilis CHU26; GenBank AAC23715.1; UniProt O85500
chitinase, EC 3.2.1.14 - Bacillus thuringiensis 97243-1; GenBank ACA34287.1; UniProt B1PBV0
chitinase (ChiA74;Chi), EC 3.2.1.14 - Bacillus thuringiensis LBIT-82; GenBank AAL17867.1; UniProt A0A243G6Q6, A0AB36TST2, A4GT76, Q8RSX8, Q93AD3; PDB 6BT9
chitinase B (ChiB), EC 3.2.1.14 - Bacillus thuringiensis serovar colmeri 15A3; GenBank ABF57674.1; UniProt Q1G154
chitinase A (ChiA), EC 3.2.1.14 - Bacillus thuringiensis serovar colmeri 15A3; GenBank ABM05818.1; UniProt A1YLR3
chitinase (Schi;Kchi), EC 3.2.1.14 - Bacillus thuringiensis serovar kurstaki; GenBank AAO34713.1; UniProt Q84FN2
chitinase (Chi;BtCHI) (partial), EC 3.2.1.14 - Bacillus thuringiensis serovar kurstaki; GenBank ACW83014.1; UniProt D0EW64
chitobiosidase / exochitinase (Chi255), EC 3.2.1.14, 3.2.1.200 - Bacillus thuringiensis serovar kurstaki BUPM255; GenBank CAG25670.1; UniProt Q3MTV5
chitinase (ChiA;ChiA-HD73), EC 3.2.1.14 - Bacillus thuringiensis serovar kurstaki HD-73; GenBank ABQ65137.2; UniProt A5YRG4
chitinase (Chi9602;Chi), EC 3.2.1.14 - Bacillus thuringiensis serovar tenebrionis 9602; GenBank AHA95666.1; UniProt V5NZX0
chitinase (Chi), EC 3.2.1.14 - Bacillus thuringiensis SUBSP. PAKISTANI; GenBank AAB58579.1; UniProt O07088
mannosyl-glycoprotein endo-β-N-acetylglucosaminidase (BT1044), EC 3.2.1.96 - Bacteroides thetaiotaomicron VPI-5482; GenBank AAO76151.1; UniProt A0A0P0FQI4, Q8A8X3; PDB 6Q64
endo-β-N-acetylglucosaminidase (BT3987; BT_3987), EC 3.2.1.96 - Bacteroides thetaiotaomicron VPI-5482; GenBank AAO79092.1; UniProt Q8A0N4; PDB 3POH, 6T8I, 6T8K, 6T8L, 6TCV, 6TCW, 7NWF
endo-β-N-acetylglucosaminidase (BT1285; BT_1285), EC 3.2.1.96 - Bacteroides thetaiotaomicron VPI-5482; GenBank AAO76392.1; UniProt Q8A889; PDB 8U46, 8U47, 8U48, 8U9F
endo-β-N-acetylglucosaminidase (EndoBI-2; BLIF_1310), EC 3.2.1.96 - Bifidobacterium longum subsp. infantis 157F; GenBank BAJ71450.1; UniProt E8MUK6
endoglycosidase (EndoBI-1; Blon_2468), EC 3.2.1.96 - Bifidobacterium longum subsp. infantis ATCC 15697 = JCM 1222 = DSM 20088; GenBank ACJ53522.1; UniProt B7GPC7
chitinase (ChiA), EC 3.2.1.14 - Brevibacillus laterosporus M64; GenBank AKN21157.1; UniProt A0A0H3YJ45
chitinase (ChiC), EC 3.2.1.14 - Brevibacillus laterosporus M9; GenBank AKN79540.1; UniProt A0A0H4CS66
chitinase 72A (Chi72A), EC 3.2.1.14 - Brevibacillus sp. CDY64; GenBank AKN79541.1; UniProt A0A0H4CPE0
exo-chitinase (CaChit; OTK01_000105), EC 3.2.1.14 - Caldicellulosiruptor acetigenus DSM 7040; GenBank WAM36345.1
chitinase A (ChiA), EC 3.2.1.14 - Cellulomonas uda ATCC 21399; GenBank AAG27061.2; UniProt Q9EY44
chitinase 18A (CjChi18A; CJA_1182) (Chi18A), EC 3.2.1.14 - Cellvibrio japonicus Ueda107; GenBank ACE83143.1; UniProt B3PBW8
chitinase 18B (CjChi18B; CJA_0988) (Chi18B), EC 3.2.1.14 - Cellvibrio japonicus Ueda107; GenBank ACE84354.1; UniProt B3PB16
chitinase 18C (CjChi18C; CJA_2993) (Chi18C), EC 3.2.1.14 - Cellvibrio japonicus Ueda107; GenBank ACE85832.1; UniProt B3PCT3
chitinase 18D (CjChi18D; CJA_2611) (Chi18D), EC 3.2.1.14 - Cellvibrio japonicus Ueda107; GenBank ACE85899.1; UniProt B3PLJ1
chitinase A (ChiA), EC 3.2.1.14 - Chitiniphilus shinanonensis SAY3; GenBank BAK53879.1; UniProt F8WSP2
ChiB, EC 3.2.1.14 - Chitiniphilus shinanonensis SAY3; GenBank BAK53886.1; UniProt F8WSP9
chitinase C (ChiC), EC 3.2.1.14 - Chitiniphilus shinanonensis SAY3; GenBank BAK53887.1; UniProt F8WSQ0
chitobiose-producing exo-chitinase E (ChiE), EC 3.2.1.14 - Chitiniphilus shinanonensis SAY3; GenBank BAK53889.1; UniProt F8WSQ2
endo/exo-chitinase G (ChiG), EC 3.2.1.14, 3.2.1.200, 3.2.1.- - Chitiniphilus shinanonensis SAY3; GenBank BAK53891.1; UniProt F8WSQ4
chitobiose-producing chitinase J (ChiJ), EC 3.2.1.14 - Chitiniphilus shinanonensis SAY3; GenBank BAK53931.1; UniProt F8WSU4
chitinase K (ChiK), EC 3.2.1.14 - Chitiniphilus shinanonensis SAY3; GenBank BAK53933.1; UniProt F8WSU6
chitinase L (ChiL; CsChiL), EC 3.2.1.14 - Chitiniphilus shinanonensis SAY3; GenBank BAK53954.1; UniProt F8WSX2; PDB 6KST, 6KXL, 6KXM, 6KXN
chitinase O (ChiO), EC 3.2.1.14 - Chitiniphilus shinanonensis SAY3; GenBank BAK53970.1; UniProt F8WSY3
endo-chitinase P (ChiP), EC 3.2.1.14 - Chitiniphilus shinanonensis SAY3; GenBank BDB32677.1
chitinase Q (ChiQ), EC 3.2.1.14 - Chitiniphilus shinanonensis SAY3; GenBank BDB32678.1
chitobiose-producing chitinase R (ChiR), EC 3.2.1.14 - Chitiniphilus shinanonensis SAY3; GenBank BDB32679.1
exo-chitinase (CpChiB; Cpin_2186), EC 3.2.1.200 - Chitinophaga pinensis DSM 2588; GenBank ACU59678.1; UniProt A0A979G2X1
bimodular endo-β-1,6-glucanase / chitinase (Cpin_2580; CpGlu5N; CpChi18; CpCBM92A; CpCBM92B), EC 3.2.1.14 - Chitinophaga pinensis DSM 2588; GenBank ACU60063.1; UniProt A0A979GQH9
multimodular chitinase and exo-chitinase (CpChiA; CpChiC; Cpin_2184), EC 3.2.1.14 - Chitinophaga pinensis DSM 2588; GenBank ACU59676.1; UniProt A0A979GT74
chitinase (Chi54), EC 3.2.1.14 - Chromobacterium sp. C-61; GenBank AAP88583.1; UniProt Q5MYT4
chitinase (Chi45;CvChi45;CV2935), EC 3.2.1.14 - Chromobacterium violaceum ATCC 12472; GenBank AAQ60603.1; UniProt Q7NTW8; PDB 4TX8
exo-chitinase X (CHI-X), EC 3.2.1.14 - Citrobacter freundii P; GenBank AGD94964.2; UniProt L7YAM9
bifunctional peroxiredoxin-chitinase (CotE;CD1433), EC 3.2.1.14 - Clostridioides difficile 630; GenBank CAJ68298.1; UniProt Q18BV5; PDB 6T9M, 6TSB
chitinase A (ChiA) (Chi18A), EC 3.2.1.14 - Clostridium paraputrificum M-21; GenBank BAA34922.1; UniProt Q9ZNL0
chitinase B (ChiB) (Chi18B), EC 3.2.1.14 - Clostridium paraputrificum M-21; GenBank BAA23796.1; UniProt O50076
chitinase C (ChiC) (Chi18C), EC 3.2.1.14 - Clostridium paraputrificum M-21; GenBank BAD12045.1; UniProt Q75ZW9
chitinase (ChiD ; CcChi1; COCOR_06744), EC 3.2.1.14 - Corallococcus coralloides DSM 2259; GenBank AFE08343.1; UniProt H8MZA8
chitinase (JSX79_03650), EC 3.2.1.14 - Curtobacterium sp. GD1; GenBank WP_229085214.1
endo-β-N-acetylglucosaminidase F1 (EndoF1; Endo F1; Endo-F1), EC 3.2.1.96 - Elizabethkingia meningoseptica ATCC 33958; GenBank AAA24922.1; UniProt A0A7T7ZWH1, P36911; PDB 2EBN
endo-β-N-acetylglucosaminidase F2 (EndoF2; Endo F2; Endo-F2), EC 3.2.1.96 - Elizabethkingia meningoseptica ATCC 33958; GenBank AAA24923.1; UniProt P36912
endo-β-N-acetylglucosaminidase F3 (EndoF3; Endo F3; Endo-F3), EC 3.2.1.96 - Elizabethkingia meningoseptica ATCC 33958; GenBank AAA24924.1; UniProt A0A7T7V0M3, P36913; PDB 1EOK, 1EOM
chitinase A (ChiA), EC 3.2.1.201 - Enterobacter sp. G-1; GenBank AAB97779.1; UniProt O54328
endoglycosidase (EndoE;NdoE), EC 3.2.1.96 - Enterococcus faecalis HER1044; GenBank AAR20477.1; UniProt Q6U890, Q839P8; PDB 7PUJ, 7PUK
bifunctional endo-β-N-acetylglucosaminidase / exo-β-N-acetylglucosaminidase (EndoE;OG1RF_10107), EC 3.2.1.96 - Enterococcus faecalis OG1RF; GenBank AEA92794.1
endo-N-glycosidase (EndoE;EF0114), EC 3.2.1.52, 3.2.1.96 - Enterococcus faecalis V583; GenBank AAO79989.1; UniProt Q839P8
chtinase (EfChi18A;EF0361) (Chi18A), EC 3.2.1.14 - Enterococcus faecalis V583; GenBank AAO80224.1; UniProt Q838S2
endo-β-N-acetylglucosaminidase (EfEndo18A; EF2863) (Endo18A), EC 3.2.1.96 - Enterococcus faecalis V583; GenBank AAO82555.1; UniProt Q830C5
endochitinase (ChiA; YheB; b3338), EC 3.2.1.14 - Escherichia coli str. K-12 substr. MG1655; GenBank AAC76363.1; UniProt P13656
chitinase, EC 3.2.1.14 - Ewingella americana PI98; GenBank CAA62151.1; UniProt Q27SX4, Q59341
chitinase (ChiA; Fjoh_4555), EC 3.2.1.14 - Flavobacterium johnsoniae UW101; GenBank ABQ07554.1; UniProt A5FB63
chitinase (ChiB; FjChiB; Fjoh_4560), EC 3.2.1.14 - Flavobacterium johnsoniae UW101; GenBank ABQ07559.1; UniProt A5FB54; PDB 6XYZ
endo-β-N-acetylglucosaminidase (Endo-Fsp), EC 3.2.1.96 - Flavobacterium sp. SK1022; GenBank BAB20938.1; UniProt P80036, Q9F1K1
chitinase ChiB; FTH_0088), EC 3.2.1.14 - Francisella tularensis subsp. holarctica OSU18; GenBank ABI82135.1
chitinase (ChiA; FTH_1471), EC 3.2.1.14 - Francisella tularensis subsp. holarctica OSU18; GenBank ABI83277.1
chitinase (ChiC; FTH_1579), EC 3.2.1.14 - Francisella tularensis subsp. holarctica OSU18; GenBank ABI83369.1
chitinase A (ChiA; FTN_0627), EC 3.2.1.14 - Francisella tularensis subsp. novicida U112; GenBank ABB76136.1; UniProt A0Q5K5, Q09WI8
chitinase B (ChiB; FTN_1744), EC 3.2.1.14 - Francisella tularensis subsp. novicida U112; GenBank ABB76137.1; UniProt A0Q8N1, Q09WI7
chitinase (ChiB; FTT_1768c; FTT1768c), EC 3.2.1.14 - Francisella tularensis subsp. tularensis SCHU S4; GenBank CAG46401.1; UniProt Q5NE83
chitinase (ChiA; FTT_0715; FTT0715), EC 3.2.1.14 - Francisella tularensis subsp. tularensis SCHU S4; GenBank CAG45348.1; UniProt Q5NGW2
chitinase (ChiC; FTW_0313), EC 3.2.1.14 - Francisella tularensis subsp. tularensis WY96-3418; GenBank ABO46262.1
chitinase (ChiA; ChiABhp; ChiJ; BH0916), EC 3.2.1.14 - Halalkalibacterium halodurans C-125; GenBank BAB04635.1; UniProt Q9KED7
chitinase A (ChiA), EC 3.2.1.14 - Isoptericola jiangsuensis CLG; GenBank ADD17350.1; UniProt D3YGV2
chitinase B (ChiB), EC 3.2.1.14 - Isoptericola jiangsuensis CLG; GenBank ADD17351.1; UniProt D3YGV3
chitinase (Chi69; Chi04), EC 3.2.1.14 - Janthinobacterium lividum; GenBank AAA83223.1; UniProt Q48373, Q6QWH4
chitinase (ChiA), EC 3.2.1.14 - Kitasatospora aureofaciens CMUAC130; GenBank BAC66179.1; UniProt Q845S2
chitinase (ChiSH1), EC 3.2.1.14 - Kurthia zopfii KI2-119; GenBank BAA09831.1; UniProt Q48494
surfactant-activated chitinase (ChiA;LpChiA), EC 3.2.1.14 - Laceyella putida JAM-FM3001; GenBank BAO37115.1; UniProt W0T116
exo-chitinase (Cphy_1799; Cphy1799), EC 3.2.1.200 - Lachnoclostridium phytofermentans ISDg; GenBank ABX42168.1; UniProt A9KSD6
endo-chitinase (Cphy_1800;Cphy1800), EC 3.2.1.14 - Lachnoclostridium phytofermentans ISDg; GenBank ABX42169.1; UniProt A9KSD7
chitinase (ChiA;L9964) (Chi18A), EC 3.2.1.14 - Lactococcus lactis subsp. lactis Il1403; GenBank AAK06048.1; UniProt Q9CE95; PDB 3IAN
endochitinase (ChiA;lpl1121), EC 3.2.1.14 - Legionella pneumophila str. Lens; GenBank CAH15360.1; UniProt Q5WXH7
chitinase (ChiA; LmChiA; Lmo1883), EC 3.2.1.14 - Listeria monocytogenes EGD-e; GenBank CAC99961.1; UniProt Q8Y619; PDB 9I2P
chitinase (ChiB; LmChiB; Lmo0105), EC 3.2.1.14 - Listeria monocytogenes EGD-e; GenBank CAC98320.1; UniProt Q8YAL3
chitinase A (ChiA), EC 3.2.1.14 - Lysobacter enzymogenes C3; GenBank AAT77163.1; UniProt Q6BCF8
chitinase (MtCh509; A3224_11035), EC 3.2.1.14 - Microbulbifer thermotolerans DAU221; GenBank AMX03031.1; UniProt A0A143HNF3
chitinase (MaChi1; Micau_4514), EC 3.2.1.14 - Micromonospora aurantiaca ATCC 27029; GenBank ADL48027.1
chitinase 60 (Chi60;MmChi60), EC 3.2.1.14 - Moritella marina; GenBank CAM88673.1; UniProt B1VBB0; PDB 4HMC, 4HMD, 4HME, 4MB3, 4MB4, 4MB5, 4W5Z, 9FBO, 9FBP, 9FBQ, 9FBR, 9FBS
exochitinase (MxChi; MXAN_2927), EC 3.2.1.14 - Myxococcus xanthus DK 1622; GenBank ABF87350.1; UniProt Q1D885
chitinase (Chi1), EC 3.2.1.14 - Niallia circulans C-2; GenBank AAF74782.1; UniProt Q9KHB3
chitinase (Chi41), EC 3.2.1.14 - Niallia circulans NO. 4.1; GenBank AAF23368.1; UniProt Q9RG51
chitinase A1 (ChiA;ChiA1), EC 3.2.1.14 - Niallia circulans WL-12; GenBank AAA81528.1; UniProt P20533; PDB 1ITX
chitinase C1 (ChiC) (fragment), EC 3.2.1.14 - Niallia circulans WL-12; GenBank BAA13974.1; UniProt P94289
chitinase D (ChiD), EC 3.2.1.14 - Niallia circulans WL-12; GenBank BAA34114.1; UniProt P27050
chitinase (ChiA), EC 3.2.1.14 - Nocardiopsis prasina OPC-131; GenBank BAC45251.1; UniProt Q8GI54
exo-chitinase (Chi1; PbChi74) (GlcNAc-producing), EC 3.2.1.200, 3.2.1.- - Paenibacillus barengoltzii CAU904; GenBank AIC64238.1; UniProt A0A060KSS6
chitinase (PbChi70; Chi2), EC 3.2.1.14 - Paenibacillus barengoltzii CAU904 / CGMCC9530; GenBank AIT70967.1; UniProt A0A0F6NWE3
β-N-acetylglucosaminidase (PbNag39), EC 3.2.1.52 - Paenibacillus barengoltzii CAU904 / CGMCC9530; GenBank QBO56278.1; UniProt A0A482G4C5; PDB 6INX
chitinase (CHI), EC 3.2.1.14 - Paenibacillus chitinolyticus UMBR 0002; GenBank QGS70241.2
chitinase (Chi68;PeChi68), EC 3.2.1.14 - Paenibacillus elgii HOA73; GenBank ARU77129.1; UniProt A0A1Y0JY52
chitinase (ChiC), EC 3.2.1.14 - Paenibacillus sp. FPU-7; GenBank BAM67139.1; UniProt K7ZQB5
chitinase (ChiE), EC 3.2.1.14 - Paenibacillus sp. FPU-7; GenBank BAM67141.1; UniProt K7ZK65
multi-modular chitinase (ChiW), EC 3.2.1.14 - Paenibacillus sp. FPU-7; GenBank BAM67143.1; UniProt K7ZLW6; PDB 5GZT, 5GZU, 5GZV
chitinase (ChiA), EC 3.2.1.14 - Paenibacillus sp. FPU-7; GenBank BAM67137.1; UniProt K7ZS15
chitinase (ChiB), EC 3.2.1.14 - Paenibacillus sp. FPU-7; GenBank BAM67138.1; UniProt K7ZLW5
chitinase (ChiD), EC 3.2.1.14 - Paenibacillus sp. FPU-7; GenBank BAM67140.1; UniProt K7ZNA8
chitinase (ChiF), EC 3.2.1.14 - Paenibacillus sp. FPU-7; GenBank BAM67142.1; UniProt K7ZS16
chitinase (fragment), EC 3.2.1.14 - proteobacterium 12A; GenBank ABE96872.1; UniProt A1XNE9
endochitinase Chi23, EC 3.2.1.14 - Pseudoalteromonas aurantia DSM 6057; GenBank QGN68168.1; UniProt A0A650AJ72; PDB 6K7Z
chitinase (Chib0431; PFLA_b0431), EC 3.2.1.200 - Pseudoalteromonas flavipulchra NCIMB 2033 = ATCC BAA-314; GenBank MBE0375554.1
chitinase (Chib0434; PFLA_b0434), EC 3.2.1.200 - Pseudoalteromonas flavipulchra NCIMB 2033 = ATCC BAA-314; GenBank MBE0375556.1
chitinase (Chia4287; PFLA_a4287), EC 3.2.1.200 - Pseudoalteromonas flavipulchra NCIMB 2033 = ATCC BAA-314; GenBank MBE0371174.1
β-N-acetylglucosaminidase (chi22718_III;Orf2), EC 3.2.1.14 - Pseudoalteromonas issachenkonii PAMC 22718; GenBank AGX85874.1; UniProt U5N424
chitinase A (ChiA), EC 3.2.1.200 - Pseudoalteromonas piscicida O-7; GenBank BAA02908.1; UniProt P32823
chitinase C (ChiC), EC 3.2.1.14 - Pseudoalteromonas piscicida O-7; GenBank BAA24795.1; UniProt O50590
chitinase B (ChiB), EC 3.2.1.14 - Pseudoalteromonas piscicida O-7; GenBank BAC53628.1; UniProt Q8GI52
chitinase D (ChiD), EC 3.2.1.200 - Pseudoalteromonas piscicida O-7; GenBank BAB79618.1; UniProt Q8VLQ3
chitinase A (ChiA), EC 3.2.1.14 - Pseudoalteromonas sp. S9 S91; GenBank AAC79665.1; UniProt Q9ZIX4
chitinase C (ChiC), EC 3.2.1.14 - Pseudoalteromonas sp. S9 S91; GenBank AAC79667.1; UniProt Q9ZIX2
chitinase (Pachi), EC 3.2.1.14 - Pseudomonas aeruginosa 0364; GenBank ALD59804.1; UniProt A0A0M4K3X3
chitinase (PaChi;PADK2_13770), EC 3.2.1.14 - Pseudomonas aeruginosa DK2; GenBank AFM65035.1
chitinase (ChiC;PA2300), EC 3.2.1.14 - Pseudomonas aeruginosa PAO1; GenBank AAG05688.1; UniProt G3XCM1, Q9I1H5
chitinase, EC 3.2.1.14 - Pseudomonas sp. BK1; GenBank AAP79427.1; UniProt Q6X934
chitinase (PchA), EC 3.2.1.14 - Pseudomonas sp. PE2; GenBank BAB79259.1; UniProt Q8VUU6
chitinase C (ChiC;PsChiC), EC 3.2.1.14 - Pseudomonas sp. TxG6-1; GenBank ADW77630.1; UniProt V5IV80
chitinase (ChiA), EC 3.2.1.14 - Rhodothermus marinus PRI378; GenBank AAU11838.1; UniProt Q66SU9
chitodextrinase 18A (CdxA;Sde_3982) (Cdx18A), EC 3.2.1.14 - Saccharophagus degradans 2-40; GenBank AAO47607.1; UniProt Q84AP8
endo/exo-chitinase 18B (ChiB;Sde_3870) (Chi18B), EC 3.2.1.14 - Saccharophagus degradans 2-40; GenBank DAA01334.1; UniProt Q7PC53
chitinase 18C (ChiC;Sde_3605) (Chi18C), EC 3.2.1.14 - Saccharophagus degradans 2-40; GenBank DAA01336.1; UniProt Q7PC51
chitinase 18A (Sde_1704; ChiA) (Chi18A), EC 3.2.1.14 - Saccharophagus degradans 2-40; GenBank DAA01335.1; UniProt Q7PC52
chitinase (ChiA2;SACE_1076), EC 3.2.1.14 - Saccharopolyspora erythraea NRRL 2338; GenBank CAM00408.1; UniProt A4F8N3, P14529
chitinase A (ChiA; StChiA; STM0018), EC 3.2.1.14 - Salmonella enterica subsp. enterica serovar Typhimurium str. LT2; GenBank AAL18982.1
chitinase A (ChiA; StChiA; SL0018; SL1344_0018), EC 3.2.1.14 - Salmonella enterica subsp. enterica serovar Typhimurium str. SL1344; GenBank CBW16119.1; UniProt A0A0H3N7I6, E1W7P1
endochitinase (Chi21702;Chi), EC 3.2.1.14 - Sanguibacter antarcticus KOPRI 21702; GenBank ABD39718.1; UniProt C8XPA7
chitinase (Chit58;ChiA), EC 3.2.1.14 - Sanguibacter sp. C4; GenBank ABB91448.1; UniProt Q2V9S9
chitinase C1 (ChiC), EC 3.2.1.14 - Serratia marcescens 2170; GenBank BAA76623.1; UniProt Q9WXD3
chitinase A (ChiA;SmChiA), EC 3.2.1.201 - Serratia marcescens 2170 / 27117 / BJL200 / ATCC990 / QMB1466; GenBank AAA26551.1; UniProt O83008, P07254, Q6T6I1; PDB 1CTN, 1EDQ, 1EHN, 1EIB, 1FFQ, 1FFR, 1K9T, 1NH6, 1RD6, 1X6L, 1X6N, 2WK2, 2WLY, 2WLZ, 2WM0, 5Z7M, 5Z7N, 5Z7O, 5Z7P, 8W96
chitinase C (ChiC;SmChiC), EC 3.2.1.14 - Serratia marcescens AS1.1652; GenBank AHN91474.1; UniProt X2KWS3
chitinase A (ChiA), EC 3.2.1.14 - Serratia marcescens ATCC 990; GenBank AAW47932.1; UniProt A6XFF7, Q5I4H6
chitinase A1 (ChiA1), EC 3.2.1.14 - Serratia marcescens AV305; GenBank AAF22480.1; UniProt Q9RH34
chitinase (Chit62), EC 3.2.1.14 - Serratia marcescens B4A; GenBank ADR30609.1; UniProt E5FGC5
chitinase B (ChiB;SmChiB), EC 3.2.1.14 - Serratia marcescens BJL200; GenBank CAA85292.1; UniProt P11797, Q54276; PDB 1E15, 1E6N, 1E6P, 1E6R, 1E6Z, 1GOI, 1GPF, 1O6I, 1OGB, 1OGG, 1UR8, 1UR9, 1W1P, 1W1T, 1W1V, 1W1Y, 6JK9, 6JKF, 7C34, 7C92
chitinase C / C1 (ChiC;ChiC1;SmChiC;SmChi18C), EC 3.2.1.14 - Serratia marcescens BJL200; GenBank CAF74787.1; UniProt Q700B8; PDB 4AXN
chitinase A (ChiA), EC 3.2.1.14 - Serratia marcescens BN10; GenBank AAZ86539.1; UniProt Q3Y4D2
chitinase A (ChiA), EC 3.2.1.14 - Serratia marcescens GEI; GenBank ACX42071.1; UniProt D0ELI2
chitinase B (ChiB), EC 3.2.1.14 - Serratia marcescens GEI; GenBank ACX42072.1; UniProt D0ELI3
chitinase C1 (Chic1), EC 3.2.1.14 - Serratia marcescens GEI; GenBank ACX42073.1; UniProt D0ELI4
chitinase B (ChiB), EC 3.2.1.14 - Serratia marcescens Ha-Pink; GenBank AHH32576.1; UniProt W5U207
chitinase C (ChiC), EC 3.2.1.14 - Serratia marcescens Ha-Pink; GenBank AHH32577.1; UniProt W5U2U1
chitinase A (ChiA), EC 3.2.1.14 - Serratia marcescens Ha-Pink; GenBank AHH32575.1; UniProt W5U7W5
chitinase (ChiB; ChiBjp), EC 3.2.1.14 - Serratia marcescens JPP1; GenBank AHZ63793.1; UniProt A0A059UJT0
chitinase 55kDa, EC 3.2.1.14, 3.2.1.200 - Serratia marcescens KCTC2172; GenBank AAC37122.1; UniProt Q59929
chitinase C1 (ChiC;Chi52), EC 3.2.1.14 - Serratia marcescens KCTC2172; GenBank AAC09387.1; UniProt Q54442
endochitinase A (ChiA), EC 3.2.1.14 - Serratia marcescens NIMA; GenBank AAS68517.1; UniProt Q6Q215
chitinase B (ChiB), EC 3.2.1.14 - Serratia marcescens QMB1466 / BJL200; GenBank CAA33278.1; UniProt A0A3E2ECF9, P11797, Q547S1; PDB 1H0G, 1H0I, 3WD0, 3WD1, 3WD2, 3WD3, 3WD4, 4Z2G, 4Z2H, 4Z2I, 4Z2J, 4Z2K, 4Z2L, 8YUG, 8YUH, 8YUI
chitinase (Chit60), EC 3.2.1.14 - Serratia plymuthica; GenBank CAD32933.1; UniProt Q8KKF5
chitinase, EC 3.2.1.14 - Serratia plymuthica IC1270; GenBank AAB49933.1; UniProt P97034
chitinase A (ChiA;SpChiA;Spro_0137), EC 3.2.1.14 - Serratia proteamaculans 568; GenBank ABV39247.1; UniProt A8G807
chitinase B (ChiB;SpChiB;Spro_1223), EC 3.2.1.14 - Serratia proteamaculans 568; GenBank ABV40327.1; UniProt A8GB37
chitinase D (ChiD;SpChiD;Spro_2725), EC 3.2.1.14 - Serratia proteamaculans 568; GenBank ABV41826.1; UniProt A8GFD6; PDB 4LGX, 4NZC, 4PTM, 4Q22, 6F8N, 6HM1
chitinase C (ChiC;SpChiC;Spro_3476), EC 3.2.1.14 - Serratia proteamaculans 568; GenBank ABV42574.1; UniProt A8GHI4
exochitinase (ChiA), EC 3.2.1.14 - Serratia sp. KCK; GenBank ABM69267.1; UniProt A2TC68
chitinase (Chi60), EC 3.2.1.201 - Serratia sp. TU09; GenBank AAK72610.2; UniProt Q93LF1
chitinanse (SgChiA; SG1474), EC 3.2.1.14 - Sodalis glossinidius str. morsitans; GenBank BAE74749.1
endo-β-N-acetylglucosaminidases (1188; ORF1188), EC 3.2.1.96 - Sphingobacterium sp. HMA12; GenBank BBB35949.1
chitinase A (ChiA), EC 3.2.1.14 - Stenotrophomonas maltophilia 34S1; GenBank AAB70917.1; UniProt O30678
chitinase A (ChiA;StmChiA;Smlt0682), EC 3.2.1.14 - Stenotrophomonas maltophilia K279a; GenBank CAQ44264.1; UniProt B2FMT1
chitinase B (ChiB;StmChib;Smlt3383), EC 3.2.1.14 - Stenotrophomonas maltophilia K279a; GenBank CAQ46811.1; UniProt B2FN84
mannosyl-glycoprotein endo-β-N-acetylglucosaminidase (endoSd), EC 3.2.1.96 - Streptococcus dysgalactiae subsp. dysgalactiae SK_1241; GenBank ANI26082.1; UniProt A0A191T6R1
IgG-deglycosylating hydrolase (EndoSe;SEQ_0432), EC 3.2.1.96 - Streptococcus equi subsp. equi 4047; GenBank CAW92602.1; UniProt C0M680
mannosyl-oligosaccharide endo-β-1,4-N-acetylglucosaminidase (EndoSz;NdoS), EC 3.2.1.96 - Streptococcus equi subsp. zooepidemicus Sz105; GenBank KIS14581.1; UniProt A0AAT8XUJ0, A0AAT8XUK0; PDB 8W4G, 8W4I, 8W4N, 8X8G
endo-β-N-acetylglucosaminidase S (EndoS; NdoS; Endo S; Endo-S), EC 3.2.1.96 - Streptococcus pyogenes 40/58 AP1; GenBank AAK00850.1; UniProt A0ABD7UW17, Q99Y92, Q9APG4
endo-β-N-acetylglucosaminidase S (NdoS; EndoS; SPy1813), EC 3.2.1.96 - Streptococcus pyogenes M1 GAS SF370; GenBank AAK34539.1; UniProt J7M8R4, Q99Y92; PDB 6EN3, 8A49, 8A64
endo-β-N-acetylglucosaminidase (EndoS;M5005_Spy_1540), EC 3.2.1.96 - Streptococcus pyogenes MGAS5005; GenBank AAZ52158.1; UniProt Q99Y92; PDB 4NUY, 4NUZ
endo-β-1,4-N-acetylglucosamine (NdoS2; EndoS2; EndoS49; Spy49_1414c), EC 3.2.1.96 - Streptococcus pyogenes NZ131; GenBank ACI61688.1; UniProt A0A0H3C1U3, B5XI26, T1WGN1; PDB 6E58, 6MDS, 6MDV, 8Q5U
chitinase H (ChiH;Chi18cH;SCO6012;SC7B7.09c) (Chi18H), EC 3.2.1.14 - Streptomyces coelicolor A3(2); GenBank CAA15789.1; UniProt O50506
chitinase A (ChiA;Chi18bA;SCK15.05c;SCO5003) (Chi18A), EC 3.2.1.14 - Streptomyces coelicolor A3(2); GenBank CAB92596.1; UniProt Q9KY99, Q9Z9M9; PDB 3EBV
chitinase C (ChiC;Chi18aC;ScChiC;2SC6G5.20c;SCO5376) (Chi18C), EC 3.2.1.14 - Streptomyces coelicolor A3(2); GenBank CAB94547.1; UniProt Q7AKG2, Q9S675, Q9Z9M8
chitinase D (ChiD;Chi18aD;SCO1429) (Chi18D), EC 3.2.1.14 - Streptomyces coelicolor A3(2); GenBank CAB61662.1; UniProt Q7AKQ9, Q9Z9M7
chitinase I (Chi I), EC 3.2.1.14 - Streptomyces griseus HUT 6037; GenBank BAB86375.1; UniProt Q8RQP8
chitinase II (Chi II), EC 3.2.1.14 - Streptomyces griseus HUT 6037; GenBank BAB86376.1; UniProt Q8RQP7
chitinase III (ChiIII;Chi III), EC 3.2.1.14 - Streptomyces griseus HUT 6037; GenBank BAB86377.1; UniProt Q8RQP6
chitinase B (ChiB), EC 3.2.1.14 - Streptomyces lividans 1326; GenBank BAA25139.1; UniProt O69311
chitinase A (ChiA), EC 3.2.1.14 - Streptomyces lividans TK64; GenBank BAA02918.1; UniProt Q59924
chitinase C (ChiC), EC 3.2.1.14 - Streptomyces lividans TK64; GenBank BAA02168.1; UniProt P36909
exo-chitinase (Chi01;ChiO1), EC 3.2.1.200 - Streptomyces olivaceoviridis ATCC 11238; GenBank CAA50398.1; UniProt Q05638
chitinase (Chi92), EC 3.2.1.14 - Streptomyces olivaceoviridis ATCC 11238; GenBank CAB83055.1; UniProt Q9L3E8